Alanine, aspartate and glutamate metabolism - Zobellella sp. DQSA1
KEGG pathway zob00250
Organism: Zobellella sp. DQSA1 (Prokaryotes > Bacteria > other Gammaproteobacteria > Zobellella)
Projected from a reference pathway through KEGG orthologs, so not all of it need apply to this organism.
Only part of this genome's gene assignments is listed here.
Class: Metabolism > Amino acid metabolism

Reactions
  4-Aminobutanoate <=> Succinate semialdehyde. 4-Aminobutanoate + 2-Oxoglutarate <=> Succinate semialdehyde + L-Glutamate (R01648, EC 2.6.1.19). Catalysed by 4-aminobutyrate aminotransferase / (S)-3-amino-2-methylpropionate transaminase / 5-aminovalerate transaminase: gabT (ACEVBK_04645).
  L-Glutamate <=> Ammonia + 2-Oxoglutarate. L-Glutamate + NAD+ + H2O <=> 2-Oxoglutarate + Ammonia + NADH + H+ (R00243, EC 1.4.1.3). Catalysed by glutamate dehydrogenase (NAD(P)+): ACEVBK_09125.
  L-Glutamate <=> Ammonia + 2-Oxoglutarate. L-Glutamate + NADP+ + H2O <=> 2-Oxoglutarate + Ammonia + NADPH + H+ (R00248, EC 1.4.1.13, 1.4.1.3, 1.4.1.4). Catalysed by glutamate dehydrogenase (NAD(P)+): ACEVBK_09125; glutamate dehydrogenase (NADP+): gdhA (ACEVBK_19655); glutamate synthase (NADPH) large chain: gltB (ACEVBK_17750).
  L-Glutamine + 2-Oxoglutarate => L-Glutamate. 2 L-Glutamate + NADP+ <=> L-Glutamine + 2-Oxoglutarate + NADPH + H+ (R00114, EC 1.4.1.13). Catalysed by glutamate synthase (NADPH) large chain: gltB.
  L-Glutamine => Ammonia + L-Glutamate. L-Glutamine + H2O <=> L-Glutamate + Ammonia (R00256, EC 3.5.1.2, 6.3.5.5). Catalysed by glutaminase: glsB (ACEVBK_06060); carbamoyl-phosphate synthase large subunit: carB (ACEVBK_06530); carbamoyl-phosphate synthase small subunit: carA (ACEVBK_06525).
  L-Glutamine => Carbamoyl phosphate. 2 ATP + L-Glutamine + HCO3- + H2O <=> 2 ADP + Orthophosphate + L-Glutamate + Carbamoyl phosphate (R00575, EC 6.3.5.5). Catalysed by carbamoyl-phosphate synthase large subunit: carB; carbamoyl-phosphate synthase small subunit: carA.
  L-Glutamine => D-Glucosamine 6-phosphate. L-Glutamine + D-Fructose 6-phosphate <=> L-Glutamate + D-Glucosamine 6-phosphate (R00768, EC 2.6.1.16). Catalysed by glutamine---fructose-6-phosphate transaminase (isomerizing): glmS (ACEVBK_19465).
  L-Glutamine => 5-Phosphoribosylamine. 5-Phosphoribosylamine + Diphosphate + L-Glutamate <=> L-Glutamine + 5-Phospho-alpha-D-ribose 1-diphosphate + H2O (R01072, EC 2.4.2.14). Catalysed by amidophosphoribosyltransferase: purF (ACEVBK_06220).
  (S)-1-Pyrroline-5-carboxylate <=> L-Glutamate. (S)-1-Pyrroline-5-carboxylate + NAD+ + 2 H2O <=> L-Glutamate + NADH + H+ (R00707, EC 1.2.1.88). Catalysed by RHH-type transcriptional regulator, proline utilization regulon repressor / proline dehydrogenase / delta 1-pyrroline-5-carboxylate dehydrogenase: putA (ACEVBK_02050), putA (ACEVBK_07355).
  (S)-1-Pyrroline-5-carboxylate <=> L-Glutamate. (S)-1-Pyrroline-5-carboxylate + NADP+ + 2 H2O <=> L-Glutamate + NADPH + H+ (R00708, EC 1.2.1.88). Catalysed by RHH-type transcriptional regulator, proline utilization regulon repressor / proline dehydrogenase / delta 1-pyrroline-5-carboxylate dehydrogenase: putA.
  Pyruvate => L-Alanine. L-Alanine + NAD+ + H2O <=> Pyruvate + Ammonia + NADH + H+ (R00396, EC 1.4.1.1). Catalysed by alanine dehydrogenase: ald (ACEVBK_08145).
  L-Aspartate => Oxaloacetate. L-Aspartate + H2O + Oxygen <=> Oxaloacetate + Ammonia + Hydrogen peroxide (R00357, EC 1.4.3.16). Catalysed by L-aspartate oxidase: nadB (ACEVBK_02375).
  L-Aspartate => L-Asparagine. ATP + L-Aspartate + Ammonia <=> AMP + Diphosphate + L-Asparagine (R00483, EC 6.3.1.1). Catalysed by aspartate--ammonia ligase: asnA (ACEVBK_18090).
  L-Aspartate <=> L-Asparagine. ATP + L-Aspartate + L-Glutamine + H2O <=> AMP + Diphosphate + L-Asparagine + L-Glutamate (R00578, EC 6.3.5.4). Catalysed by asparagine synthase (glutamine-hydrolysing): asnB (ACEVBK_09170).
  N6-(1,2-Dicarboxyethyl)-AMP => Fumarate. N6-(1,2-Dicarboxyethyl)-AMP <=> Fumarate + AMP (R01083, EC 4.3.2.2). Catalysed by adenylosuccinate lyase: purB (ACEVBK_13710).
  L-Aspartate => N-Carbamoyl-L-aspartate. Carbamoyl phosphate + L-Aspartate <=> Orthophosphate + N-Carbamoyl-L-aspartate (R01397, EC 2.1.3.2). Catalysed by aspartate carbamoyltransferase catalytic subunit: pyrB (ACEVBK_16245); aspartate carbamoyltransferase regulatory subunit: pyrI (ACEVBK_16250).
  N-(L-Arginino)succinate => Fumarate. N-(L-Arginino)succinate <=> Fumarate + L-Arginine (R01086, EC 4.3.2.1). Catalysed by argininosuccinate lyase / amino-acid N-acetyltransferase: argH (ACEVBK_01425).
